ecModel_batch_curated (Yeast-Species-GEMs, ec_Tetrapisispora_blattae_GEM): Oxidative phosphorylation
Organism: Henningerozyma blattae
27 reactions and 64 genes.

- ATP [cytoplasm] + H2O [cytoplasm] → ADP [cytoplasm] + H+ [extracellular] + phosphate [cytoplasm]. ATPase, cytosolic (EC 3.6.1.5, 3.6.3.6), encoded by I2GUV4_TETBL.
- diphosphate + H2O → H+ + 2 phosphate in the cytoplasm. inorganic diphosphatase (EC 3.6.1.1), encoded by I2H5G9_TETBL.
- diphosphate + H2O → H+ + 2 phosphate in the mitochondrion. inorganic diphosphatase (EC 3.6.1.1), encoded by I2H1B9_TETBL.
- ATP [cytoplasm] + H+ [cytoplasm] + H2O [cytoplasm] → ADP [cytoplasm] + 2 H+ [Golgi] + phosphate [cytoplasm]. V-ATPase, Golgi (EC 3.1.-.-, 3.6.3.14), encoded by (I2H0Y2_TETBL and I2H3J4_TETBL and I2H0S9_TETBL and I2H6N5_TETBL and I2H6K5_TETBL and I2GXH0_TETBL and I2GVD2_TETBL and I2GUT0_TETBL and I2GZA2_TETBL and I2GYJ6_TETBL and I2H4D8_TETBL and I2GV70_TETBL and I2H8P1_TETBL) or (I2H0Y2_TETBL and I2H3J4_TETBL and I2H0S9_TETBL and I2H6N5_TETBL and I2H6K5_TETBL and I2GXH0_TETBL and I2GVD2_TETBL and I2GUT0_TETBL and I2GZA2_TETBL and I2H0Q6_TETBL and I2H4D8_TETBL and I2GV70_TETBL and I2H8P1_TETBL).
- ATP [cytoplasm] + H+ [cytoplasm] + H2O [cytoplasm] → ADP [cytoplasm] + 2 H+ [vacuole] + phosphate [cytoplasm]. V-ATPase, vacuole (EC 3.1.-.-, 3.6.3.14), encoded by (I2H0Y2_TETBL and I2H3J4_TETBL and I2H0S9_TETBL and I2H6N5_TETBL and I2H6K5_TETBL and I2GXH0_TETBL and I2GVD2_TETBL and I2GUT0_TETBL and I2GZA2_TETBL and I2GYJ6_TETBL and I2H4D8_TETBL and I2GV70_TETBL and I2H8P1_TETBL) or (I2H0Y2_TETBL and I2H3J4_TETBL and I2H0S9_TETBL and I2H6N5_TETBL and I2H6K5_TETBL and I2GXH0_TETBL and I2GVD2_TETBL and I2GUT0_TETBL and I2GZA2_TETBL and I2H0Q6_TETBL and I2H4D8_TETBL and I2GV70_TETBL and I2H8P1_TETBL).
- ADP [mitochondrion] + 3 H+ [cytoplasm] + phosphate [mitochondrion] → pmet_r_0226 [mitochondrion]. ATP synthase (arm), encoded by (I2H8Q6_TETBL and I2H782_TETBL and I2H6M2_TETBL and I2H186_TETBL and I2GVG6_TETBL and I2GWD6_TETBL and I2H627_TETBL and I2GXB1_TETBL and I2H8E6_TETBL) or (I2H8Q6_TETBL and I2H782_TETBL and I2H6M2_TETBL and I2H186_TETBL and I2GWD6_TETBL and I2H627_TETBL and I2GXB1_TETBL and I2H8E6_TETBL and I2H0H9_TETBL) or (I2H8Q6_TETBL and I2H782_TETBL and I2H6M2_TETBL and I2H186_TETBL and I2GVG6_TETBL and I2GWD6_TETBL and I2H9Q9_TETBL and I2H627_TETBL and I2GXB1_TETBL and I2GWU0_TETBL and I2GZY3_TETBL and I2H4U2_TETBL and I2H8E6_TETBL).
- pmet_r_0226 [mitochondrion] + 2.8842e-07 prot_I2GVG6 [cytoplasm] + 2.8842e-07 prot_I2GWD6 [cytoplasm] + 2.8842e-07 prot_I2GXB1 [cytoplasm] + 2.8842e-07 prot_I2H186 [cytoplasm] + 2.8842e-07 prot_I2H627 [cytoplasm] + 2.8842e-07 prot_I2H6M2 [cytoplasm] + 2.8842e-07 prot_I2H782 [cytoplasm] + 2.8842e-07 prot_I2H8E6 [cytoplasm] + 2.8842e-07 prot_I2H8Q6 [cytoplasm] → ATP [mitochondrion] + 2 H+ [mitochondrion] + H2O [mitochondrion]. ATP synthase (No1), encoded by I2H8Q6_TETBL and I2H782_TETBL and I2H6M2_TETBL and I2H186_TETBL and I2GVG6_TETBL and I2GWD6_TETBL and I2H627_TETBL and I2GXB1_TETBL and I2H8E6_TETBL.
- pmet_r_0226 [mitochondrion] + 2.8842e-07 prot_I2GWD6 [cytoplasm] + 2.8842e-07 prot_I2GXB1 [cytoplasm] + 2.8842e-07 prot_I2H186 [cytoplasm] + 2.8842e-07 prot_I2H627 [cytoplasm] + 2.8842e-07 prot_I2H6M2 [cytoplasm] + 2.8842e-07 prot_I2H782 [cytoplasm] + 2.8842e-07 prot_I2H8E6 [cytoplasm] + 2.8842e-07 prot_I2H8Q6 [cytoplasm] + 2.8842e-07 prot_I2H0H9 [cytoplasm] → ATP [mitochondrion] + 2 H+ [mitochondrion] + H2O [mitochondrion]. ATP synthase (No2), encoded by I2H8Q6_TETBL and I2H782_TETBL and I2H6M2_TETBL and I2H186_TETBL and I2GWD6_TETBL and I2H627_TETBL and I2GXB1_TETBL and I2H8E6_TETBL and I2H0H9_TETBL.
- pmet_r_0226 [mitochondrion] + 2.8842e-07 prot_I2GVG6 [cytoplasm] + 2.8842e-07 prot_I2GWD6 [cytoplasm] + 2.8842e-07 prot_I2GXB1 [cytoplasm] + 2.8842e-07 prot_I2H186 [cytoplasm] + 2.8842e-07 prot_I2H627 [cytoplasm] + 2.8842e-07 prot_I2H6M2 [cytoplasm] + 2.8842e-07 prot_I2H782 [cytoplasm] + 2.8842e-07 prot_I2H8E6 [cytoplasm] + 2.8842e-07 prot_I2H8Q6 [cytoplasm] + 2.8842e-07 prot_I2GWU0 [cytoplasm] + 2.8842e-07 prot_I2GZY3 [cytoplasm] + 2.8842e-07 prot_I2H4U2 [cytoplasm] + 2.8842e-07 prot_I2H9Q9 [cytoplasm] → ATP [mitochondrion] + 2 H+ [mitochondrion] + H2O [mitochondrion]. ATP synthase (No3), encoded by I2H8Q6_TETBL and I2H782_TETBL and I2H6M2_TETBL and I2H186_TETBL and I2GVG6_TETBL and I2GWD6_TETBL and I2H9Q9_TETBL and I2H627_TETBL and I2GXB1_TETBL and I2GWU0_TETBL and I2GZY3_TETBL and I2H4U2_TETBL and I2H8E6_TETBL.
- farnesyl diphosphate [mitochondrion] + ferroheme b [mitochondrion] + H2O [mitochondrion] + 8.4175e-05 prot_I2H2M8 [cytoplasm] → diphosphate [mitochondrion] + heme o [mitochondrion]. Heme O synthase (No1), encoded by I2H2M8_TETBL.
- acetyl-CoA + ACP1 → acetyl-ACP + coenzyme A in the mitochondrion. acetyl-CoA ACP transacylase, encoded by I2H550_TETBL.
- acetyl-ACP + carboxyacetyl-ACP + H+ → carbon dioxide + ACP1 + acetoacetyl-ACP in the mitochondrion. B-ketoacyl-ACP synthase (acetoacetyl-ACP) (EC 2.3.1.41), encoded by I2H1K7_TETBL and I2H550_TETBL.
- malonyl-CoA + ACP1 → carboxyacetyl-ACP + coenzyme A in the mitochondrion. malonyl-CoA-ACP transacylase (EC 2.3.1.39), encoded by I2H550_TETBL and I2GYN9_TETBL.
- carboxyacetyl-ACP + H+ + butanoyl-ACP → carbon dioxide + ACP1 + 3-oxo-hexanoyl-ACP in the mitochondrion. B-ketoacyl-ACP synthase (3-oxo-hexanoyl-ACP) (EC 2.3.1.41), encoded by I2H1K7_TETBL and I2H550_TETBL.
- carboxyacetyl-ACP + H+ + hexanoyl-ACP → carbon dioxide + ACP1 + 3-oxo-octanoyl-ACP in the mitochondrion. B-ketoacyl-ACP synthase (3-oxo-octanoyl-ACP) (EC 2.3.1.41), encoded by I2H1K7_TETBL and I2H550_TETBL.
- carboxyacetyl-ACP + coenzyme A → malonyl-CoA + ACP1 in the mitochondrion. malonyl-CoA-ACP transacylase (reversible) (EC 2.3.1.39), encoded by I2H550_TETBL and I2GYN9_TETBL.
- acetyl-ACP + coenzyme A → acetyl-CoA + ACP1 in the mitochondrion. acetyl-CoA ACP transacylase (reversible), encoded by I2H550_TETBL.
- ferrocytochrome c + 1.266 H+ + 0.25 oxygen → pmet_r_0438 in the mitochondrion. ferrocytochrome-c:oxygen oxidoreductase (arm), encoded by (I2GWC8_TETBL and I2H3D5_TETBL and I2H2X1_TETBL and I2H5C8_TETBL and I2H164_TETBL and I2GZY7_TETBL and I2GWC9_TETBL and I2GYW5_TETBL and I2GZ56_TETBL) or (I2GWC8_TETBL and I2H3D5_TETBL and I2H2X1_TETBL and I2H5C8_TETBL and I2H164_TETBL and I2GZY9_TETBL and I2GWC9_TETBL and I2GYW5_TETBL and I2GZ56_TETBL) or (I2GWC8_TETBL and I2H3D5_TETBL and I2H2X1_TETBL and I2H2W8_TETBL and I2H164_TETBL and I2GZY7_TETBL and I2GWC9_TETBL and I2GYW5_TETBL and I2GZ56_TETBL) or (I2GWC8_TETBL and I2H3D5_TETBL and I2H2X1_TETBL and I2H2W8_TETBL and I2H164_TETBL and I2GZY9_TETBL and I2GWC9_TETBL and I2GYW5_TETBL and I2GZ56_TETBL) or (I2H5E6_TETBL and I2GWC8_TETBL and I2H970_TETBL and I2H972_TETBL and I2GXW5_TETBL and I2H9I6_TETBL) or (I2H211_TETBL and I2GWC8_TETBL and I2H970_TETBL and I2H972_TETBL and I2GXW5_TETBL and I2H9I6_TETBL).
- 2.3148e-05 prot_I2H3D5 [cytoplasm] + pmet_r_0438 [mitochondrion] + 2.3148e-05 prot_I2GWC8 [cytoplasm] + 2.3148e-05 prot_I2GWC9 [cytoplasm] + 2.3148e-05 prot_I2GYW5 [cytoplasm] + 2.3148e-05 prot_I2GZ56 [cytoplasm] + 2.3148e-05 prot_I2GZY7 [cytoplasm] + 2.3148e-05 prot_I2H164 [cytoplasm] + 2.3148e-05 prot_I2H2X1 [cytoplasm] + 2.3148e-05 prot_I2H5C8 [cytoplasm] → ferricytochrome c [mitochondrion] + 0.633 H+ [cytoplasm] + 0.5 H2O [mitochondrion]. ferrocytochrome-c:oxygen oxidoreductase (No1), encoded by I2GWC8_TETBL and I2H3D5_TETBL and I2H2X1_TETBL and I2H5C8_TETBL and I2H164_TETBL and I2GZY7_TETBL and I2GWC9_TETBL and I2GYW5_TETBL and I2GZ56_TETBL.
- 2 ferricytochrome c [mitochondrion] + 1.266 H+ [mitochondrion] + ubiquinol-6 [mitochondrion] + 2.6838e-06 prot_I2H3D5 [cytoplasm] + 2.6838e-06 prot_I2GWM9 [cytoplasm] + 2.6838e-06 prot_I2GX68 [cytoplasm] + 2.6838e-06 prot_I2GYY4 [cytoplasm] + 2.6838e-06 prot_I2GZB7 [cytoplasm] + 2.6838e-06 prot_I2H1Z9 [cytoplasm] + 2.6838e-06 prot_I2H2V2 [cytoplasm] + 2.6838e-06 prot_I2H608 [cytoplasm] + 2.6838e-06 prot_I2H9V0 [cytoplasm] → 2 ferrocytochrome c [mitochondrion] + 2.532 H+ [cytoplasm] + ubiquinone-6 [mitochondrion]. ubiquinol:ferricytochrome c reductase (No1), encoded by I2H608_TETBL and I2GWM9_TETBL and I2H2V2_TETBL and I2H3D5_TETBL and I2H9V0_TETBL and I2H1Z9_TETBL and I2GZB7_TETBL and I2GX68_TETBL and I2GYY4_TETBL.
- 2.3148e-05 prot_I2H3D5 [cytoplasm] + pmet_r_0438 [mitochondrion] + 2.3148e-05 prot_I2GWC8 [cytoplasm] + 2.3148e-05 prot_I2GWC9 [cytoplasm] + 2.3148e-05 prot_I2GYW5 [cytoplasm] + 2.3148e-05 prot_I2GZ56 [cytoplasm] + 2.3148e-05 prot_I2H164 [cytoplasm] + 2.3148e-05 prot_I2H2X1 [cytoplasm] + 2.3148e-05 prot_I2H5C8 [cytoplasm] + 2.3148e-05 prot_I2GZY9 [cytoplasm] → ferricytochrome c [mitochondrion] + 0.633 H+ [cytoplasm] + 0.5 H2O [mitochondrion]. ferrocytochrome-c:oxygen oxidoreductase (No2), encoded by I2GWC8_TETBL and I2H3D5_TETBL and I2H2X1_TETBL and I2H5C8_TETBL and I2H164_TETBL and I2GZY9_TETBL and I2GWC9_TETBL and I2GYW5_TETBL and I2GZ56_TETBL.
- 2.3148e-05 prot_I2H3D5 [cytoplasm] + pmet_r_0438 [mitochondrion] + 2.3148e-05 prot_I2GWC8 [cytoplasm] + 2.3148e-05 prot_I2GWC9 [cytoplasm] + 2.3148e-05 prot_I2GYW5 [cytoplasm] + 2.3148e-05 prot_I2GZ56 [cytoplasm] + 2.3148e-05 prot_I2GZY7 [cytoplasm] + 2.3148e-05 prot_I2H164 [cytoplasm] + 2.3148e-05 prot_I2H2X1 [cytoplasm] + 2.3148e-05 prot_I2H2W8 [cytoplasm] → ferricytochrome c [mitochondrion] + 0.633 H+ [cytoplasm] + 0.5 H2O [mitochondrion]. ferrocytochrome-c:oxygen oxidoreductase (No3), encoded by I2GWC8_TETBL and I2H3D5_TETBL and I2H2X1_TETBL and I2H2W8_TETBL and I2H164_TETBL and I2GZY7_TETBL and I2GWC9_TETBL and I2GYW5_TETBL and I2GZ56_TETBL.
- 2.3148e-05 prot_I2H3D5 [cytoplasm] + pmet_r_0438 [mitochondrion] + 2.3148e-05 prot_I2GWC8 [cytoplasm] + 2.3148e-05 prot_I2GWC9 [cytoplasm] + 2.3148e-05 prot_I2GYW5 [cytoplasm] + 2.3148e-05 prot_I2GZ56 [cytoplasm] + 2.3148e-05 prot_I2H164 [cytoplasm] + 2.3148e-05 prot_I2H2X1 [cytoplasm] + 2.3148e-05 prot_I2GZY9 [cytoplasm] + 2.3148e-05 prot_I2H2W8 [cytoplasm] → ferricytochrome c [mitochondrion] + 0.633 H+ [cytoplasm] + 0.5 H2O [mitochondrion]. ferrocytochrome-c:oxygen oxidoreductase (No4), encoded by I2GWC8_TETBL and I2H3D5_TETBL and I2H2X1_TETBL and I2H2W8_TETBL and I2H164_TETBL and I2GZY9_TETBL and I2GWC9_TETBL and I2GYW5_TETBL and I2GZ56_TETBL.
- pmet_r_0438 [mitochondrion] + 2.3148e-05 prot_I2GWC8 [cytoplasm] + 2.3148e-05 prot_I2GXW5 [cytoplasm] + 2.3148e-05 prot_I2H5E6 [cytoplasm] + 2.3148e-05 prot_I2H970 [cytoplasm] + 2.3148e-05 prot_I2H972 [cytoplasm] + 2.3148e-05 prot_I2H9I6 [cytoplasm] → ferricytochrome c [mitochondrion] + 0.633 H+ [cytoplasm] + 0.5 H2O [mitochondrion]. ferrocytochrome-c:oxygen oxidoreductase (No5), encoded by I2H5E6_TETBL and I2GWC8_TETBL and I2H970_TETBL and I2H972_TETBL and I2GXW5_TETBL and I2H9I6_TETBL.
- pmet_r_0438 [mitochondrion] + 2.3148e-05 prot_I2GWC8 [cytoplasm] + 2.3148e-05 prot_I2GXW5 [cytoplasm] + 2.3148e-05 prot_I2H970 [cytoplasm] + 2.3148e-05 prot_I2H972 [cytoplasm] + 2.3148e-05 prot_I2H9I6 [cytoplasm] + 2.3148e-05 prot_I2H211 [cytoplasm] → ferricytochrome c [mitochondrion] + 0.633 H+ [cytoplasm] + 0.5 H2O [mitochondrion]. ferrocytochrome-c:oxygen oxidoreductase (No6), encoded by I2H211_TETBL and I2GWC8_TETBL and I2H970_TETBL and I2H972_TETBL and I2GXW5_TETBL and I2H9I6_TETBL.
- succinate [mitochondrion] + ubiquinone-6 [mitochondrion] + 1.6633e-06 prot_I2GXD6 [cytoplasm] + 1.6633e-06 prot_I2H497 [cytoplasm] + 1.6633e-06 prot_I2H7H7 [cytoplasm] + 1.6633e-06 prot_I2H7N6 [cytoplasm] → fumarate [mitochondrion] + ubiquinol-6 [mitochondrion]. succinate dehydrogenase (ubiquinone-6) (No1), encoded by I2H7N6_TETBL and I2GXD6_TETBL and I2H7H7_TETBL and I2H497_TETBL.
- fumarate [mitochondrion] + ubiquinol-6 [mitochondrion] + 4.6296e-06 prot_I2GXD6 [cytoplasm] + 4.6296e-06 prot_I2H497 [cytoplasm] + 4.6296e-06 prot_I2H7H7 [cytoplasm] + 4.6296e-06 prot_I2H7N6 [cytoplasm] → succinate [mitochondrion] + ubiquinone-6 [mitochondrion]. succinate dehydrogenase (ubiquinone-6) (reversible) (No1), encoded by I2H7N6_TETBL and I2GXD6_TETBL and I2H7H7_TETBL and I2H497_TETBL.